Phosphatidylglycerol biosynthesis in Lactobacillus gasseri ATCC 33323 = JCM 1131

Class: Phospholipid metabolism. Proteins placed by automatic annotation (unreviewed entries).

Sub-pathway: phosphatidylglycerol from CDP-diacylglycerol
Step 1 of 2: CDP-diacylglycerol--glycerol-3-phosphate 1-phosphatidyltransferase (EC 2.7.8.5). Genes: LGAS_1339 (A0A806A7N4)
  a CDP-1,2-diacyl-sn-glycerol + sn-glycerol 3-phosphate = a 1,2-diacyl-sn-glycero-3-phospho-(1'-sn-glycero-3'-phosphate) + CMP + H(+) [RHEA:12593]
